Phosphotransferase system (PTS) - Rhodoferax sediminis CHu59-6-5
KEGG pathway rhf02060
Organism: Rhodoferax sediminis CHu59-6-5 (Prokaryotes > Bacteria > Betaproteobacteria > Rhodoferax)
The steps and any description are KEGG's general ones. This genome's genes are matched to them by orthology.
Class: Environmental Information Processing > Membrane transport

## Interactions and regulation (reference wiring, genes placed by orthology)
  ptsP activates EUB48_20125 [ptsH] by phosphorylation.
  EUB48_20125 [ptsH] activates EUB48_20130 [manXa] by phosphorylation.
  EUB48_20130 [manXa] is linked to D-Mannose 6-phosphate (relation type not given).
  D-Mannose is linked to EUB48_20130 [manXa] (relation type not given).
  Nitrogen is linked to EUB48_01005 [ptsN] (relation type not given).

## Genes
  ptsP (EUB48_20120): phosphoenolpyruvate--protein phosphotransferase [K08483; EC 2.7.3.9]
  EUB48_20125: HPr family phosphocarrier protein [K02784]
  EUB48_20130: PTS fructose transporter subunit IIA [K02793; EC 2.7.1.191]
  EUB48_01005: PTS sugar transporter subunit IIA [K02806; EC 2.7.1.-]
